Organism: Falsochrobactrum ovis. Proteins placed by automatic annotation (unreviewed entries).

Sub-pathway: 5-phospho-alpha-D-ribose 1-diphosphate from D-ribose 5-phosphate (route I)
Step 1 of 1: ribose-phosphate diphosphokinase (EC 2.7.6.1). Genes: prs (C7374_10257, A0A364JX84)
  D-ribose 5-phosphate + ATP = 5-phospho-alpha-D-ribose 1-diphosphate + AMP + H(+) [RHEA:15609]

Sub-pathway: 5-phospho-alpha-D-ribose 1-diphosphate from D-ribose 5-phosphate (route II)
Step 3 of 3: ribose 1,5-bisphosphate phosphokinase (EC 2.7.4.23). Genes: phnN (C7374_102399, A0A364JY58)
  alpha-D-ribose 1,5-bisphosphate + ATP = 5-phospho-alpha-D-ribose 1-diphosphate + ADP [RHEA:20109]

Pathway: 5-phospho-alpha-D-ribose 1-diphosphate biosynthesis (metabolic intermediate biosynthesis) in Falsochrobactrum ovis.
